Organism: Zea mays CML322
Source: MaizeGDB_E2P2_CML322 E2P2 pathway table (computationally predicted pathway/genome database)

Reaction steps:
1. sulfite + dioxygen + H2O => hydrogen peroxide + sulfate (EC 1.8.3.1)
   enzyme: sulfite oxidase, encoded by Zm00025ab038150

Genes (1): Zm00025ab038150

This is the pathway sulfite oxidation IV

Identifier: PWY-5326
Pathway class: Sulfite Oxidation
Evidence in the reference record: computational

Summary (from the reference record of this pathway):
General background: Sulfite is generated endogenously by the metabolism of sulfur-containing amino acids such as methionine and cysteine. In addition, sulfite is formed from sulfur dioxide, an environmental pollutant, and is provided exogenously, either as a constituent of certain fruits, or as a preservative in dried fruits, vegetables and wine [PMID 8586770] [PMID 16407262]. Sulfite in excess will cause damage to the organism, by breaking disulfide bridges (sulfitolysis), forming metabolic inhibitors such as hydroxysulfonates and interfere with the availability of essential cations required for nutrition. About the pathway: Sulfite oxidation is different in plants and animals. In vertebrates the role of sulfite oxidation lays in the detoxification of sulfite derived from the decomposition of sulfur-containing amino acids. Plants assimilate sulfur by reducing sulfate via sulfite to sulfide to form cysteine. One major point is the different location of sulfite oxidase (SO). The enzyme is found in vertebrates in the mitochondria whereas the plant SO has been localized to the peroxisome [PMID 15653809]. Sulfite oxidation constitutes a converse pathway to sulfate assimilation which has been found in chloroplasts. Therefore, peroxisomal sulfite detoxification solves the problem of having two counteracting pathways in the same cell compartment [PMID 16307306]. In contrast to its animal counterpart SO lacks the heme domain, hence being the only known Mo enzyme that possesses no other redox-active centers [PMID 11598126]. It has been demonstrated that the reaction catalyzed by sulfite oxidase involves the conversion of molecular oxygen into hydrogen peroxide [PMID 16407262]. While sulfite produced during the process of sulfate assimilation is fast converted into sulfide, SO has been discussed to serve as 'safety valve' to detoxify increased levels of sulfite [PMID 16307306] which would be harmful to plants. Under such conditions (high sulfite concentration) the catalase in the peroxisomes is inhibited and excess hydrogen peroxide adds sulfite oxidizing capacities in a non-enzymatically way, hence both enzymatic and non-enzymatic steps are involved in the sulfite oxidation in plants [PMID 16407262].
